Organism: Corynebacterium humireducens NBRC 106098 = DSM 45392. Proteins placed by automatic annotation (unreviewed entries).

Member: trehalose-phosphatase (EC 3.1.3.12). Genes: B842_11040 (A0A0B5D4W4)
  alpha,alpha-trehalose 6-phosphate + H2O = alpha,alpha-trehalose + phosphate [RHEA:23420]
Other members. Genes: B842_08600 (A0A0B5DCR9)

Pathway: trehalose biosynthesis (glycan biosynthesis) in Corynebacterium humireducens NBRC 106098 = DSM 45392.
